Organism: Boechera stricta
Source: BstrictaCyc enzyme list, placed on PMN pathways by enzyme name (computationally predicted pathway/genome database)

Steps:
1. 2 H2O + UTP => 2 H+ + 2 phosphate + UMP (EC 3.6.1.5)
   no enzyme is linked to this step in the database
2. UMP + H2O => uridine + phosphate (EC 3.1.3.5)
   no enzyme is linked to this step in the database
3. 2 H2O + CTP => 2 H+ + 2 phosphate + CMP (EC 3.6.1.5)
   no enzyme is linked to this step in the database
4. CMP + H2O => cytidine + phosphate (EC 3.1.3.91, 3.1.3.5)
   enzyme: CMP phosphatase, encoded by Bostr.23794s0204
5. ATP + UTP + L-glutamine + H2O => 2 H+ + ADP + phosphate + CTP + L-glutamate (EC 6.3.4.2)
   enzyme: CTP synthetase, encoded by Bostr.16335s0043, Bostr.15697s0385, Bostr.0556s0152, Bostr.30275s0065, Bostr.28243s0035, Bostr.28243s0031, Bostr.23794s0615, Bostr.3640s0040, Bostr.10689s0009

Genes (10): Bostr.23794s0204, Bostr.16335s0043, Bostr.15697s0385, Bostr.0556s0152, Bostr.30275s0065, Bostr.28243s0035, Bostr.28243s0031, Bostr.23794s0615, Bostr.3640s0040, Bostr.10689s0009

This is the pathway UTP and CTP dephosphorylation I

Identifier: PWY-7185
Synonyms: pyrimidine nucleotides dephosphorylation
Pathway class: UTP and CTP Dephosphorylation
Linked pathways: UTP -> superpathway of pyrimidine ribonucleotides de novo biosynthesis
Evidence in the reference record: computational

Summary (from the reference record of this pathway):
General Background The de novo pathway of pyrimidine nucleotide synthesis produces only the uridine ribonucleotide UMP. All other ribo- and deoxyribonucleotides have to be derived from that nucleotide. Neither UMP nor UDP can be directly converted to CMP or CDP, respectively. The only uridine-based nucleotide that can be converted to a cytidine-based nucleotide is the triphosphate form UTP. Thus the conversion of uridine-based nucleotides to cytidine-based nucleotides involves the phosphorylation of the de novo-synthesized UMP to UTP and its conversion to CTP (see UTP and CTP de novo biosynthesis). Since the mono- and diphosphate forms are essential for protein and lipid glycosylation reactions (for example, in compounds such as CDP-glycerol and CMP-3-deoxy-β-D-manno-octulosonate), nucleotide triphosphates need to be dephosphorylated to the mono- and diphosphate forms. There are many enzymes that catalyze phosphorylation, dephosphorylation, and amination of pyrimidine nucleotides, and these enzymes are often restricted to specific taxonomic groups. Thus, several pathway variants exist in MetaCyc to describe these transformations. About This Pathway This pathway is predicted to occur only in eukaryotes and thermophilic bacteria and archaea, since one of its key enzymes, EC 3.6.1.15, nucleoside-triphosphatase, is not present in mesophilic bacteria (note that in this pathway display, the reactions of this enzyme are actually labeled as [EC 3.6.1.5]). This enzyme removes the terminal phosphate group from nucleoside triphosphates, generating the corresponding diphophates. Even though the enzymes EC 6.3.4.2, CTP synthase (glutamine hydrolysing), CTP synthase, and EC 3.1.3.5, 5′-nucleotidase, 5′-nucleotidase, have not been studied in plants at this time, they are predicted to function in them [PMID 16669783].
